Organism: Homo sapiens

Components:
PDE12 (2',5'-phosphodiesterase 12, UniProt Q6L8Q7)
PNPLA8 (Calcium-independent phospholipase A2-gamma, UniProt Q9NP80)

hu.MAP: huMAP3_03981.1
Evidence: machine learning method evidence used in automatic assertion (ECO:0008004)

Complex: Predicted complex PDE12-PNPLA8
Complex Portal accession: CPX-17635